7-cyano-7-deazaguanine biosynthesis in Pontivivens insulae

Class: Purine metabolism. Proteins placed by automatic annotation (unreviewed entries).

Member: 6-carboxytetrahydropterin synthase (EC 4.1.2.50). Genes: POI8812_03210 (A0A2R8AFA4)
  7,8-dihydroneopterin 3'-triphosphate + H2O = 6-carboxy-5,6,7,8-tetrahydropterin + triphosphate + acetaldehyde + 2 H(+) [RHEA:27966]
